A KEGG organism pathway
Organism: Fusobacterium nucleatum subsp. nucleatum ATCC 25586 (Prokaryotes > Bacteria > Fusobacteriota > Fusobacterium)
Genes are placed on KEGG's reference pathway by orthology. The organism may not use every step.

Reaction sequence 1
Step 1: alpha-D-Glucose => alpha-D-Glucose 6-phosphate. ATP + alpha-D-Glucose <=> ADP + alpha-D-Glucose 6-phosphate (R01786, EC 2.7.1.2). Catalysed by glucokinase: FN1164.
Step 2: alpha-D-Glucose 6-phosphate <=> D-Fructose 6-phosphate (R13199, EC 5.3.1.9). Catalysed by glucose-6-phosphate isomerase: FN2054.
Step 3: D-Fructose 6-phosphate => D-Fructose 1,6-bisphosphate. ATP + D-Fructose 6-phosphate <=> ADP + D-Fructose 1,6-bisphosphate (R00756, EC 2.7.1.11). Catalysed by 6-phosphofructokinase 1: FN0410.
Step 4: D-Fructose 1,6-bisphosphate <=> Glycerone phosphate + D-Glyceraldehyde 3-phosphate (R01068, EC 4.1.2.13). Catalysed by fructose-bisphosphate aldolase, class I: FN0322.
Step 5: Glycerone phosphate <=> D-Glyceraldehyde 3-phosphate. D-Glyceraldehyde 3-phosphate <=> Glycerone phosphate (R01015, EC 5.3.1.1). Catalysed by triosephosphate isomerase (TIM): FN1366.
Step 6: D-Glyceraldehyde 3-phosphate <=> 3-Phospho-D-glyceroyl phosphate. D-Glyceraldehyde 3-phosphate + Orthophosphate + NAD+ <=> 3-Phospho-D-glyceroyl phosphate + NADH + H+ (R01061, EC 1.2.1.12). Catalysed by glyceraldehyde 3-phosphate dehydrogenase (phosphorylating): FN0652.
Step 7: 3-Phospho-D-glyceroyl phosphate <=> 3-Phospho-D-glycerate. ATP + 3-Phospho-D-glycerate <=> ADP + 3-Phospho-D-glyceroyl phosphate (R01512, EC 2.7.2.3). Catalysed by phosphoglycerate kinase: FN0654.
Step 8: 3-Phospho-D-glycerate <=> 2-Phospho-D-glycerate. 2-Phospho-D-glycerate <=> 3-Phospho-D-glycerate (R01518, EC 5.4.2.11). Catalysed by 2,3-bisphosphoglycerate-dependent phosphoglycerate mutase: phosphoglycerate mutase (FN0729), phosphoglycerate mutase (FN0730).
Step 9: 2-Phospho-D-glycerate <=> Phosphoenolpyruvate. 2-Phospho-D-glycerate <=> Phosphoenolpyruvate + H2O (R00658, EC 4.2.1.11). Catalysed by enolase 1/2/3: FN1764.
Step 10: Phosphoenolpyruvate => Pyruvate. ATP + Pyruvate <=> ADP + Phosphoenolpyruvate (R00200, EC 2.7.1.40). Catalysed by pyruvate kinase: FN1765.

Reaction sequence 2
Step 1: Oxaloacetate => Phosphoenolpyruvate. ATP + Oxaloacetate <=> ADP + Phosphoenolpyruvate + CO2 (R00341, EC 4.1.1.49). Catalysed by phosphoenolpyruvate carboxykinase (ATP): FN1120.
Step 2: Phosphoenolpyruvate <=> 2-Phospho-D-glycerate. Reaction R00658 (FN1764), as in step 9 of reaction sequence 1.
Step 3: 2-Phospho-D-glycerate <=> 3-Phospho-D-glycerate. Reaction R01518 (phosphoglycerate mutase), as in step 8 of reaction sequence 1.
Step 4: 3-Phospho-D-glycerate <=> 3-Phospho-D-glyceroyl phosphate. Reaction R01512 (FN0654), as in step 7 of reaction sequence 1.
Step 5: 3-Phospho-D-glyceroyl phosphate <=> D-Glyceraldehyde 3-phosphate. Reaction R01061 (FN0652), as in step 6 of reaction sequence 1.
Step 6: D-Glyceraldehyde 3-phosphate <=> Glycerone phosphate. Reaction R01015 (FN1366), as in step 5 of reaction sequence 1.
Step 7: Glycerone phosphate + D-Glyceraldehyde 3-phosphate <=> D-Fructose 1,6-bisphosphate. Reaction R01068 (FN0322), as in step 4 of reaction sequence 1.
Step 8: D-Fructose 1,6-bisphosphate => D-Fructose 6-phosphate. D-Fructose 1,6-bisphosphate + H2O <=> D-Fructose 6-phosphate + Orthophosphate (R00762, EC 3.1.3.11). Catalysed by fructose-1,6-bisphosphatase II: FN1159; fructose-1,6-bisphosphatase III: FN0798.

Further reactions
* Pyruvate <=> Acetyl-CoA. 2 Reduced ferredoxin + Acetyl-CoA + CO2 + 2 H+ <=> 2 Oxidized ferredoxin + Pyruvate + CoA (R01196, EC 1.2.7.1). Catalysed by pyruvate-ferredoxin/flavodoxin oxidoreductase: FN1170, FN1421.
* alpha-D-Glucose <=> beta-D-Glucose (R01602, EC 5.1.3.3). Catalysed by aldose 1-epimerase: FN1707.
* beta-D-Glucose => beta-D-Glucose 6-phosphate. ATP + beta-D-Glucose <=> ADP + beta-D-Glucose 6-phosphate (R01600, EC 2.7.1.2). Catalysed by glucokinase: FN1164.
* alpha-D-Glucose 6-phosphate <=> beta-D-Glucose 6-phosphate (R02739, EC 5.3.1.9). Catalysed by glucose-6-phosphate isomerase: FN2054.
* alpha-D-Glucose 6-phosphate <=> beta-D-Fructose 6-phosphate (R02740, EC 5.3.1.9). Catalysed by glucose-6-phosphate isomerase: FN2054.
* Pyruvate <=> Phosphoenolpyruvate. ATP + Pyruvate + Orthophosphate <=> AMP + Phosphoenolpyruvate + Diphosphate (R00206, EC 2.7.9.1). Catalysed by pyruvate, orthophosphate dikinase: FN0796.
* Acetaldehyde <=> Acetate. Acetaldehyde + NAD+ + H2O <=> Acetate + NADH + H+ (R00710, EC 1.2.1.3). Catalysed by aldehyde dehydrogenase (NAD+): FN0454.
* (S)-Lactate <=> Pyruvate. (S)-Lactate + NAD+ <=> Pyruvate + NADH + H+ (R00703, EC 1.1.1.27). Catalysed by L-lactate dehydrogenase: FN1169.
* D-Glucose 1-phosphate <=> alpha-D-Glucose 6-phosphate (R00959, EC 5.4.2.2). Catalysed by phosphoglucomutase: FN0559.
* D-Glucose => alpha-D-Glucose 6-phosphate. Protein N(pi)-phospho-L-histidine + D-Glucose <=> Protein histidine + alpha-D-Glucose 6-phosphate (R02738, EC 2.7.1.199). Catalysed by sugar PTS system EIIA component: PTS system (FN0915).
* Salicin => Salicin 6-phosphate. Protein N(pi)-phospho-L-histidine + Salicin <=> Protein histidine + Salicin 6-phosphate (R04394, EC 2.7.1.-). Catalysed by sugar PTS system EIIA component: PTS system.
* Arbutin => Arbutin 6-phosphate. Protein N(pi)-phospho-L-histidine + Arbutin <=> Protein histidine + Arbutin 6-phosphate (R05132, EC 2.7.1.-). Catalysed by sugar PTS system EIIA component: PTS system.

Name of this pathway: Glycolysis / Gluconeogenesis - Fusobacterium nucleatum subsp. nucleatum ATCC 25586
KEGG pathway fnu00010
Class: Metabolism > Carbohydrate metabolism

Modules complete in this genome
* Glycolysis, core module involving three-carbon compounds (M00002)
* Gluconeogenesis, oxaloacetate => fructose-6P (M00003)
* Glycolysis (Embden-Meyerhof pathway), glucose => pyruvate (M00001)
* Pyruvate oxidation, pyruvate => acetyl-CoA (M00307)
